Atrazine degradation - Dactylosporangium vinaceum NRRL B-16297
KEGG pathway dvc00791
Organism: Dactylosporangium vinaceum NRRL B-16297 (Prokaryotes > Bacteria > Actinomycetota > Dactylosporangium)
Projected from a reference pathway through KEGG orthologs, so not all of it need apply to this organism.
Class: Metabolism > Xenobiotics biodegradation and metabolism

Reactions
Urea => CO2. Urea + H2O <=> CO2 + 2 Ammonia (R00131, EC 3.5.1.5). Catalysed by urease subunit alpha: Dvina_06945; urease subunit beta: Dvina_06940; urease subunit gamma: Dvina_06935.
Urea-1-carboxylate => CO2. Urea-1-carboxylate + H2O <=> 2 CO2 + 2 Ammonia (R00005, EC 3.5.1.54). Catalysed by allophanate hydrolase: atzF (Dvina_26350).
Urea => HCO3-. Urea + 2 H2O <=> HCO3- + 2 Ammonia (R13420, EC 3.5.1.5). Catalysed by urease subunit alpha: Dvina_06945; urease subunit beta: Dvina_06940; urease subunit gamma: Dvina_06935.
Biuret => Urea-1-carboxylate. Biuret + H2O <=> Urea-1-carboxylate + Ammonia (R05563, EC 3.5.1.84). Catalysed by biuret amidohydrolase: Dvina_11815.
Triuret + H2O <=> 1-Carboxybiuret + Ammonia (R13636, EC 3.5.2.-). Catalysed by triuret hydrolase: Dvina_11810.
